MapMan bin: RNA processing > organelle machinery > RNA modification > C-to-U RNA editing > PPR-type RNA editing factor activities > RNA editing factor (MEF18)
Species: Citrus clementina
Database: MapMan bin assignment (PLAZA 5.0)
Identifier: 16.11.3.3.4.13
Parent bin: RNA processing > organelle machinery > RNA modification > C-to-U RNA editing > PPR-type RNA editing factor activities

Genes assigned to this bin (1):
- LOC18032856 (pentatricopeptide repeat-containing protein At5g19020, mitochondrial)
